Organism: Cucumis sativus
Source: MapMan bin assignment (MapMan store resource 536)

Genes assigned to this bin (14):
csav3_2g003070, csav3_2g008700, csav3_2g011120, csav3_2g034270, csav3_3g005320, csav3_3g019620, csav3_3g035400, csav3_4g002540, csav3_4g002620, csav3_4g033110, csav3_5g000240, csav3_5g006420, csav3_6g039510, csav3_7g026600

MapMan bin: Vesicle trafficking > multi-pathway trafficking regulation > vesicle tethering > RAB-GTPase activation > RAB-GTPase-activating protein (RAB-GAP)
Identifier: 22.5.2.2.1
Parent bin: Vesicle trafficking > multi-pathway trafficking regulation > vesicle tethering > RAB-GTPase activation
